UDP-N-acetyl-alpha-D-glucosamine biosynthesis in Phaeomoniella chlamydospora

Class: Nucleotide-sugar biosynthesis. Proteins placed by automatic annotation (unreviewed entries).

Sub-pathway: N-acetyl-alpha-D-glucosamine 1-phosphate from alpha-D-glucosamine 6-phosphate (route I)
Step 1 of 2: glucosamine-phosphate N-acetyltransferase (EC 2.3.1.4). Genes: UCRPC4_g03474 (A0A0G2EFQ3)
  D-glucosamine 6-phosphate + acetyl-CoA = N-acetyl-D-glucosamine 6-phosphate + CoA + H(+) [RHEA:10292]
Step 2 of 2: phosphoacetylglucosamine mutase (EC 5.4.2.3). Genes: UCRPC4_g01035 (A0A0G2GWJ7)
  N-acetyl-alpha-D-glucosamine 1-phosphate = N-acetyl-D-glucosamine 6-phosphate [RHEA:23804]

Sub-pathway: alpha-D-glucosamine 6-phosphate from D-fructose 6-phosphate
Step 1 of 1: glutamine--fructose-6-phosphate transaminase (isomerizing) (EC 2.6.1.16). Genes: UCRPC4_g03264 (A0A0G2EKD5), UCRPC4_g00194 (A0A0G2HL16)
  D-fructose 6-phosphate + L-glutamine = D-glucosamine 6-phosphate + L-glutamate [RHEA:13237]
